Organism: Trichloromonas acetexigens. Proteins placed by automatic annotation (unreviewed entries).

Sub-pathway: 5-phospho-alpha-D-ribose 1-diphosphate from D-ribose 5-phosphate (route I)
Step 1 of 1: ribose-phosphate diphosphokinase (EC 2.7.6.1). Genes: prs (FL622_10180, A0A550JDK7)
  D-ribose 5-phosphate + ATP = 5-phospho-alpha-D-ribose 1-diphosphate + AMP + H(+) [RHEA:15609]

Not placed at a step:
Member: phosphopentomutase (EC 5.4.2.7). Genes: deoB (FL622_12250, A0A550J8V6)
  2-deoxy-alpha-D-ribose 1-phosphate = 2-deoxy-D-ribose 5-phosphate [RHEA:27658]
  alpha-D-ribose 1-phosphate = D-ribose 5-phosphate [RHEA:18793]

Pathway: 5-phospho-alpha-D-ribose 1-diphosphate biosynthesis (metabolic intermediate biosynthesis) in Trichloromonas acetexigens.
